Pectin degradation in Paenibacillus crassostreae

Class: Glycan metabolism. Proteins placed by automatic annotation (unreviewed entries).

Sub-pathway: 2-dehydro-3-deoxy-D-gluconate from pectin
Step 1 of 5: pectinesterase (EC 3.1.1.11). Genes: PNBC_06540 (A0A167FZ49)
  [(1->4)-alpha-D-galacturonosyl methyl ester](n) + n H2O = [(1->4)-alpha-D-galacturonosyl](n) + n methanol + n H(+) [RHEA:22380]
Step 4 of 5: 5-dehydro-4-deoxy-D-glucuronate isomerase (EC 5.3.1.17). Genes: kduI (PNBC_07570, A0A167EU89)
  5-dehydro-4-deoxy-D-glucuronate = 3-deoxy-D-glycero-2,5-hexodiulosonate [RHEA:23896]
